NAD metabolism in Paeniclostridium sordellii E204
Subsystem of AGORA2 Paeniclostridium sordellii E204, a genome-scale metabolic model of Paeniclostridium sordellii E204, version 2.01. It holds 9 reactions and 10 genes.
Reactions are grouped by the subsystem they have in other AGORA2 strains.

1. NAD Kinase (NADK), EC 2.7.1.23
   ATP + Nicotinamide adenine dinucleotide => ADP + proton + Nicotinamide adenine dinucleotide phosphate  (cytoplasm)
   Genes: Paeniclostridium_sordellii_E204__.RAST.CDS.1707

2. NAD kinase (dTTP) (NADK2), EC 2.7.1.23
   dTTP + Nicotinamide adenine dinucleotide => dTDP + proton + Nicotinamide adenine dinucleotide phosphate  (cytoplasm)
   Genes: Paeniclostridium_sordellii_E204__.RAST.CDS.1707

3. Purine-Nucleoside Phosphorylase (PNP), EC 2.4.2.-, 2.4.2.1
   hydrogenphosphate + N-Ribosylnicotinamide <=> proton + Nicotinamide + alpha-D-Ribose 1-phosphate  (cytoplasm)
   Genes: Paeniclostridium_sordellii_E204__.RAST.CDS.252 or Paeniclostridium_sordellii_E204__.RAST.CDS.2291 or Paeniclostridium_sordellii_E204__.RAST.CDS.1379 or Paeniclostridium_sordellii_E204__.RAST.CDS.443

4. nicotinamidase (NNAM), EC 3.5.1.19
   Water + Nicotinamide => Nicotinate + Ammonium  (cytoplasm)
   Genes: Paeniclostridium_sordellii_E204__.RAST.CDS.1939

5. NAPRTase (NAPRT), EC 2.4.2.11
   proton + Nicotinate + 5-Phospho-alpha-D-ribose 1-diphosphate => Nicotinate D-ribonucleotide + Diphosphate  (cytoplasm)
   Genes: Paeniclostridium_sordellii_E204__.RAST.CDS.3283

6. Nicotinate-Nucleotide Adenylyltransferase (NNATr), EC 2.7.7.1, 2.7.7.18
   ATP + proton + Nicotinate D-ribonucleotide => Deamino-NAD+ + Diphosphate  (cytoplasm)
   Genes: Paeniclostridium_sordellii_E204__.RAST.CDS.1638

7. NAD synthase (nh3) (NADS1), EC 6.3.1.5, 6.3.5.1
   ATP + Deamino-NAD+ + Ammonium => AMP + proton + Nicotinamide adenine dinucleotide + Diphosphate  (cytoplasm)
   Genes: Paeniclostridium_sordellii_E204__.RAST.CDS.2844

8. Nicotinate-nucleotide dimethylbenzimidazole phosphoribosyltransferase (NNDMBRT), EC 2.4.2.21
   5,6-Dimethylbenzimidazole + Nicotinate D-ribonucleotide => N1-(5-Phospho-alpha-D-ribosyl)-5,6-dimethylbenzimidazole + proton + Nicotinate  (cytoplasm)
   Genes: Paeniclostridium_sordellii_E204__.RAST.CDS.1

9. nucleotide phosphatase (NP1_r), EC 2.4.2.1
   proton + Nicotinate + alpha-D-Ribose 1-phosphate <=> Nicotinate D-ribonucleoside + hydrogenphosphate  (cytoplasm)
   Genes: Paeniclostridium_sordellii_E204__.RAST.CDS.443 or Paeniclostridium_sordellii_E204__.RAST.CDS.1379 or Paeniclostridium_sordellii_E204__.RAST.CDS.2291 or Paeniclostridium_sordellii_E204__.RAST.CDS.252

Genes: Paeniclostridium_sordellii_E204__.RAST.CDS.1707, Paeniclostridium_sordellii_E204__.RAST.CDS.2844, Paeniclostridium_sordellii_E204__.RAST.CDS.3283, Paeniclostridium_sordellii_E204__.RAST.CDS.1939, Paeniclostridium_sordellii_E204__.RAST.CDS.1638, Paeniclostridium_sordellii_E204__.RAST.CDS.1, Paeniclostridium_sordellii_E204__.RAST.CDS.443, Paeniclostridium_sordellii_E204__.RAST.CDS.1379, Paeniclostridium_sordellii_E204__.RAST.CDS.2291, Paeniclostridium_sordellii_E204__.RAST.CDS.252